Oxidative phosphorylation in Pilimelia anulata

Class: Energy metabolism. Proteins placed by automatic annotation (unreviewed entries).

Member: cytochrome-c oxidase (EC 7.1.1.9). Genes: coxA (GCM10010123_39900, A0A8J3FCH8)
  4 Fe(II)-[cytochrome c] + O2 + 8 H(+)(in) = 4 Fe(III)-[cytochrome c] + 2 H2O + 4 H(+)(out) [RHEA:11436]
